Organism: Sphingomonas pseudosanguinis. Proteins placed by automatic annotation (unreviewed entries).

Sub-pathway: FMN from riboflavin (ATP route)
Step 1 of 1: riboflavin kinase (EC 2.7.1.26); FAD synthase (EC 2.7.7.2). Genes: GGR48_000417 (A0A7W6A6E7)
  riboflavin + ATP = FMN + ADP + H(+) [RHEA:14357]
  FMN + ATP + H(+) = FAD + diphosphate [RHEA:17237]

Pathway: FMN biosynthesis (cofactor biosynthesis) in Sphingomonas pseudosanguinis.
